Molybdopterin biosynthesis in Pseudonocardia alni

Class: Cofactor biosynthesis. Proteins placed by automatic annotation (unreviewed entries).

Member: molybdopterin molybdotransferase (EC 2.10.1.1). Genes: HDA37_002357 (A0A852W9J1), HDA37_003567 (A0A852WD28)
  adenylyl-molybdopterin + molybdate = Mo-molybdopterin + AMP + H(+) [RHEA:35047]
Member: GTP 3',8-cyclase (EC 4.1.99.22). Genes: moaA (HDA37_003655, A0A852W4H5)
  GTP + AH2 + S-adenosyl-L-methionine = (8S)-3',8-cyclo-7,8-dihydroguanosine 5'-triphosphate + 5'-deoxyadenosine + L-methionine + A + H(+) [RHEA:49576]
Member: cyclic pyranopterin monophosphate synthase (EC 4.6.1.17). Genes: moaC (HDA37_003551, A0A852WBT8)
  (8S)-3',8-cyclo-7,8-dihydroguanosine 5'-triphosphate = cyclic pyranopterin phosphate + diphosphate [RHEA:49580]
Other members. Genes: HDA37_003550 (A0A852WAA0)
